Methionine Metabolism in Ehrlichia canis str Jake
Subsystem of EMBL GEMs Ehrlichia canis str Jake, a genome-scale metabolic model of Ehrlichia canis str Jake. It holds 3 reactions and 1 gene.
The model file names no subsystems; reactions are grouped by the subsystem or pathway that their identifiers have in BiGG, VMH, KEGG or MetaCyc, so a group may be only a fragment of its pathway.

- S-Adenosyl-L-homocysteine + H2O ⇌ Adenosine + L-Homocysteine in the cytosol. Adenosylhomocysteinase (EC 3.3.1.1), no gene assigned.
- 5-Methyltetrahydrofolate + L-Homocysteine → L-Methionine + 5,6,7,8-Tetrahydrofolate in the cytosol. METS (EC 2.1.1.13), no gene assigned.
- ATP + H2O + L-Methionine → S-Adenosyl-L-methionine + Phosphate + Diphosphate in the cytosol. Methionine adenosyltransferase (EC 2.5.1.6), encoded by WP_011305049.1.